# Cationic antimicrobial peptide (CAMP) resistance - Heyndrickxia sporothermodurans
KEGG pathway hspo01503
Organism: Heyndrickxia sporothermodurans (Prokaryotes > Bacteria > Bacilli > Heyndrickxia)
Genes are placed on KEGG's reference pathway by orthology. The organism may not use every step.
Only part of this genome's gene assignments is listed here.
Class: Human Diseases > Drug resistance: antimicrobial

Cationic antimicrobial peptides (CAMPs) play an important role in host defense against microbial infection and are key components of the innate immune response. These are found among all classes of life ranging from prokaryotes to humans. In addition to the natural peptides, thousands of synthetic variants have been produced. CAMPs weaken the integrity of the bacterial inner and outer membranes and subsequently kill bacterial cells. On the other hand, bacteria have developed a number of mechanisms against CAMPs. These resistance mechanisms include decreased affinity to CAMPs by substitution of anionic cell surface constituents with cationic molecules; biosynthesis and crosslinking of cell envelope components; external trapping mechanisms that bind or neutralize the CAMPs by direct secretion of proteins, or the release of CAMPs binding molecules from the host cell surface; membrane efflux pumps; and production of peptidases.

Interactions and regulation (reference wiring, genes placed by orthology):
  Key: -> activation, -| inhibition, => induced expression, =| repressed expression, --- binding, -+- dissociation, ..> indirect effect, -/- lost interaction, ... state change.
  dltC --- D-Alanine

Genes:
  JGZ69_12335: N-acetylmuramoyl-L-alanine amidase [K01448; EC 3.5.1.28]
  dltA (JGZ69_02125): D-alanine--poly(phosphoribitol) ligase subunit 1 [K03367; EC 6.1.1.13]
  dltD (JGZ69_02110): D-alanine transfer protein [K03740]
  dltC (JGZ69_02115): D-alanine--poly(phosphoribitol) ligase subunit 2 [K14188; EC 6.1.1.13]
  mprF (JGZ69_18020): phosphatidylglycerol lysyltransferase [K14205; EC 2.3.2.3]
